One subsystem of EMBL GEMs Fabibacter pacificus CGMCC 1 12402, a genome-scale metabolic model of Fabibacter pacificus CGMCC 1 12402: 3 reactions and 2 genes.
The model file names no subsystems; reactions are grouped by the subsystem or pathway that their identifiers have in BiGG, VMH, KEGG or MetaCyc, so a group may be only a fragment of its pathway.

1. Glycerate kinase, EC 2.7.1.31
   ATP + (R)-Glycerate => 3-Phospho-D-glycerate + ADP + H+  (cytosol)
   Genes: BMW98_RS05985

2. Glycolate dehydrogenase (NAD), EC 1.1.1.79
   Glyoxylate + H+ + Nicotinamide adenine dinucleotide - reduced => Glycolate + Nicotinamide adenine dinucleotide  (cytosol)
   Genes: BMW98_RS10530

3. Glycolate dehydrogenase (NADP), EC 1.1.1.79
   Glyoxylate + H+ + Nicotinamide adenine dinucleotide phosphate - reduced => Glycolate + Nicotinamide adenine dinucleotide phosphate  (cytosol)
   Genes: BMW98_RS10530

Genes: BMW98_RS05985, BMW98_RS10530

Subsystem: Glyoxylate Metabolism